# Coenzyme metabolism > chlorophyll metabolism > chlorophyll biosynthesis > magnesium-chelatase complex > accessory component GUN4

Organism: Glycine max
Source: MapMan bin assignment (MapMan store resource 533)

Genes assigned to this bin (2):
- LOC100782053 (tetrapyrrole-binding protein, chloroplastic)
- LOC100784051 (tetrapyrrole-binding protein, chloroplastic)

Identifier: 7.13.1.1.4
Parent bin: Coenzyme metabolism > chlorophyll metabolism > chlorophyll biosynthesis > magnesium-chelatase complex
